# Cell cycle organisation > DNA replication > elongation > single-stranded-DNA binding RPA complex > component RPA2

Organism: Glycine max
Source: MapMan bin assignment (PLAZA 5.0)

Genes assigned to this bin (4):
- Glyma.17G062700
- LOC100782819 (replication protein A 32 kDa subunit B)
- LOC100789756 (replication protein A 32 kDa subunit A)
- LOC100802512 (replication protein A 32 kDa subunit A)

Identifier: 13.2.3.5.2
Parent bin: Cell cycle organisation > DNA replication > elongation > single-stranded-DNA binding RPA complex
